Pseudomonas sp. HS-18
=====================

Carbohydrate-active enzymes of this genome, by CAZy family (locus or protein name [GenBank protein]).
Taxonomy ID: 2879114
Lineage: cellular organisms; Bacteria; Pseudomonadati; Pseudomonadota; Gammaproteobacteria; Pseudomonadales; Pseudomonadaceae; Pseudomonas; unclassified Pseudomonas
Glycoside Hydrolases (GH) in 35 proteins; GlycosylTransferases (GT) in 47 proteins; Polysaccharide Lyases (PL) in 3 proteins; Carbohydrate Esterases (CE) in 3 proteins; Carbohydrate-Binding Modules (CBM) in 8 proteins

GH3 (2): LDJ84_20265 (NagZ) [UCL85281.1]; LDJ84_09720 (BglX) [UCL90015.1]
GH13 (3): LDJ84_15595 (TreS) [UCL84402.1]; LDJ84_15635 (TreY) [UCL84410.1]; LDJ84_15590 (fragment) [UCL84401.1]
GH15 (1): LDJ84_14845 [UCL89899.1]
GH17 (1): LDJ84_22320 [UCL85663.1]
GH19 (4): LDJ84_11825 [UCL90033.1]; LDJ84_16020 [UCL90072.1]; LDJ84_03040 [UCL87696.1]; LDJ84_08685 [UCL88757.1]
GH23 (5): LDJ84_20345 [UCL85297.1]; LDJ84_23590 (MltF) [UCL85901.1]; LDJ84_19830 [UCL85199.1]; LDJ84_01410 [UCL87388.1]; LDJ84_13980 [UCL89736.1]
GH23+CBM50+CBM50+CBM50 (1): LDJ84_11970 [UCL89354.1]
GH39 (1): LDJ84_28545 [UCL86818.1]
GH50 (1): LDJ84_07775 [UCL88584.1]
GH73 (1): LDJ84_21520 (FlgJ) [UCL85514.1]
GH77 (1): LDJ84_15640 (MalQ) [UCL84411.1]
GH102 (1): LDJ84_17180 [UCL90077.1]
GH103 (4): LDJ84_03785 [UCL87832.1]; LDJ84_03755 (MltB) [UCL87826.1]; LDJ84_09985 [UCL89000.1]; LDJ84_05845 (MltB) [UCL88212.1]
GH186 (1): LDJ84_27575 [UCL90154.1]
GHnc (4): LDJ84_01535 [UCL87412.1]; LDJ84_06760 [UCL88385.1]; LDJ84_20085 (MltG) [UCL90096.1]; LDJ84_03760 [UCL87827.1]
GT1 (2): LDJ84_14075 [UCL89754.1]; LDJ84_14105 [UCL89760.1]
GT2 (13): LDJ84_15655 [UCL84414.1]; LDJ84_27570 (MdoH) [UCL86639.1]; LDJ84_24185 (Alg8) [UCL86015.1]; LDJ84_28025 [UCL86723.1]; LDJ84_28555 [UCL86820.1]; LDJ84_02105 [UCL87519.1]; LDJ84_27985 [UCL86715.1]; LDJ84_28575 [UCL86824.1]; LDJ84_27145 [UCL90151.1]; LDJ84_08325 [UCL90002.1]; LDJ84_05390 (ArnC) [UCL88128.1]; LDJ84_05265 [UCL88105.1]; LDJ84_08080 [UCL88641.1]
GT2+GH17 (1): LDJ84_08420 [UCL88707.1]
GT4 (14): LDJ84_22115 [UCL85622.1]; LDJ84_24520 [UCL86075.1]; LDJ84_28540 [UCL86817.1]; LDJ84_00570 [UCL87227.1]; LDJ84_28265 [UCL86765.1]; LDJ84_00590 [UCL87231.1]; LDJ84_27190 [UCL86566.1]; LDJ84_28550 [UCL86819.1]; LDJ84_00600 [UCL90173.1]; LDJ84_08375 [UCL88698.1]; LDJ84_05290 [UCL88110.1]; LDJ84_08335 [UCL88691.1]; LDJ84_05270 [UCL88106.1]; LDJ84_05275 [UCL88107.1]
GT5 (1): LDJ84_15650 (GlgA) [UCL84413.1]
GT9 (2): LDJ84_27195 (WaaC) [UCL86567.1]; LDJ84_27200 (WaaF) [UCL86568.1]
GT19 (1): LDJ84_08825 (LpxB) [UCL88782.1]
GT20 (1): LDJ84_14850 (OtsA) [UCL89900.1]
GT28 (1): LDJ84_06025 (MurG) [UCL88246.1]
GT30 (1): LDJ84_27075 (WaaA) [UCL90150.1]
GT35 (1): LDJ84_15565 [UCL84396.1]
GT41 (1): LDJ84_08075 [UCL88640.1]
GT51 (2): LDJ84_27380 [UCL86603.1]; LDJ84_25400 (MrcB) [UCL86233.1]
GT83 (1): LDJ84_05375 (ArnT) [UCL88126.1]
GT104 (1): LDJ84_19740 (EarP) [UCL85185.1]
GT119 (2): LDJ84_06020 (FtsW) [UCL88245.1]; LDJ84_03750 (RodA) [UCL89967.1]
GTnc (2): LDJ84_21575 (NrfB) [UCL85525.1]; LDJ84_28030 [UCL86724.1]
PL5 (1): LDJ84_24215 [UCL90128.1]
PL7 (2): LDJ84_09980 [UCL88999.1]; LDJ84_11635 [UCL89296.1]
CE4 (2): LDJ84_15850 [UCL84451.1]; LDJ84_19400 (PuuE) [UCL85123.1]
CE11 (1): LDJ84_06055 (LpxC) [UCL88252.1]
CBM48+GH13 (3): LDJ84_15625 (GlgX) [UCL84408.1]; LDJ84_15645 (TreZ) [UCL84412.1]; LDJ84_15600 (GlgB) [UCL84403.1]
CBM50 (4): LDJ84_01935 (LysM) [UCL87488.1]; LDJ84_00275 [UCL87169.1]; LDJ84_26890 (AmiB) [UCL86508.1]; LDJ84_08920 [UCL90008.1]